Organism: Sequoiadendron giganteum
Source: MapMan bin assignment (PLAZA 5.0)

Genes assigned to this bin (1):
- SEGI_00561

MapMan bin: Multi-process regulation > calcium-dependent signalling > SnRK2-interacting calcium sensor activities > SCSsister-clade calcium sensor
Identifier: 27.7.3.2
Parent bin: Multi-process regulation > calcium-dependent signalling > SnRK2-interacting calcium sensor activities
